Organism: Salmo salar. Proteins placed by automatic annotation (unreviewed entries).

Sub-pathway: creatine from L-arginine and glycine
Step 1 of 2: glycine amidinotransferase (EC 2.1.4.1). Genes: LOC106562859 (A0A1S3KYJ7)
  L-arginine + glycine = guanidinoacetate + L-ornithine [RHEA:13201]
Step 2 of 2: guanidinoacetate N-methyltransferase (EC 2.1.1.2). Genes: gamt (B5DGB5), GAMT (B5XDK6)
  guanidinoacetate + S-adenosyl-L-methionine = creatine + S-adenosyl-L-homocysteine + H(+) [RHEA:10656]

Not placed at a step:
Other members. Genes: gamt (A0A1S2X2W2)

Pathway: creatine biosynthesis (amine and polyamine biosynthesis) in Salmo salar.
